GDP-alpha-D-mannose biosynthesis in Drosophila erecta

Class: Nucleotide-sugar biosynthesis. Proteins placed by automatic annotation (unreviewed entries).

Sub-pathway: alpha-D-mannose 1-phosphate from D-fructose 6-phosphate
Step 1 of 2: mannose-6-phosphate isomerase (EC 5.3.1.8). Genes: Dere\GG17103 (Dere_GG17103, B3P4R3)
  D-mannose 6-phosphate = D-fructose 6-phosphate [RHEA:12356]
Step 2 of 2: phosphomannomutase (EC 5.4.2.8). Genes: Dere\GG15582 (Dere_GG15582, B3NCS6)
  alpha-D-mannose 1-phosphate = D-mannose 6-phosphate [RHEA:11140]

Not placed at a step:
Other members. Genes: Dere\GG12578 (Dere_GG12578, B3P273)
